Organism: Glycine max
Source: MapMan bin assignment (PLAZA 5.0)

Genes assigned to this bin (8):
LOC100500379, LOC100500687, LOC100782908, LOC100787172, LOC100791068, LOC100800510, LOC100813858, LOC100820003

MapMan bin: Multi-process regulation > calcium-dependent signalling > SnRK2-interacting calcium sensor activities > SRC2-clade calcium sensor
Identifier: 27.7.3.4
Parent bin: Multi-process regulation > calcium-dependent signalling > SnRK2-interacting calcium sensor activities
